Sulfur metabolism - Halomonas kashgarensis
KEGG pathway hka00920
Organism: Halomonas kashgarensis (Prokaryotes > Bacteria > other Gammaproteobacteria > Halomonas)
Genes are placed on KEGG's reference pathway by orthology. The organism may not use every step.
Only part of this genome's gene assignments is listed here.
Class: Metabolism > Energy metabolism

Sulfur is an essential element for life and the metabolism of organic sulfur compounds plays an important role in the global sulfur cycle. Sulfur occurs in various oxidation states ranging from +6 in sulfate to -2 in sulfide (H2S). Sulfate reduction can occur in both an energy consuming assimilatory pathway and an energy producing dissimilatory pathway. The assimilatory pathway, which is found in a wide range of organisms, produces reduced sulfur compounds for the biosynthesis of S-containing amino acids and does not lead to direct excretion of sulfide. In the dissimilatory pathway, which is restricted to obligatory anaerobic bacterial and archaeal lineages, sulfate (or sulfur) is the terminal electron acceptor of the respiratory chain producing large quantities of inorganic sulfide. Both pathways start from the activation of sulfate by reaction with ATP to form adenylyl sulfate (APS). In the assimilatory pathway APS is converted to 3'-phosphoadenylyl sulfate (PAPS) and then reduced to sulfite, and sulfite is further reduced to sulfide by the assimilatory sulfite reductase. In the dissimilatory pathway APS is directly reduced to sulfite, and sulfite is further reduced to sulfide by the dissimilatory sulfite reductase. The capacity for oxidation of sulfur is quite widespread among bacteria and archaea, comprising phototrophs and chemolithoautotrophs. The SOX (sulfur-oxidation) system is a well-known sulfur oxidation pathway and is found in both photosynthetic and non-photosynthetic sulfur-oxidizing bacteria. Green sulfur bacteria and purple sulfur bacteria carry out anoxygenic photosynthesis with reduced sulfur compounds such as sulfide and elemental sulfur, as well as thiosulfate (in some species with the SOX system), as the electron donor for photoautotrophic growth. In some chemolithoautotrophic sulfur oxidizers (such as Thiobacillus denitrificans), it has been suggested that dissimilatory sulfur reduction enzymes operate in the reverse direction, forming a sulfur oxidation pathway from sulfite to APS and then to sulfate.

Dimethylsulfoniopropionate (DMSP) degradation, demethylation pathway, DMSP => methanethiol (module M00990, partly present)
1) S,S-Dimethyl-beta-propiothetin => 3-(Methylthio)propanoate. Reaction R10333.
2) 3-(Methylthio)propanoate => 3-(Methylthio)propanoyl-CoA. ATP + 3-(Methylthio)propanoate + CoA <=> AMP + Diphosphate + 3-(Methylthio)propanoyl-CoA (R10820, EC 6.2.1.44). Catalysed by 3-(methylthio)propionyl---CoA ligase: R5M92_01425.
3) 3-(Methylthio)propanoyl-CoA => 3-(Methylthio)acryloyl-CoA. 3-(Methylthio)propanoyl-CoA + Acceptor <=> 3-(Methylthio)acryloyl-CoA + Reduced acceptor (R11130, EC 1.3.99.41). Catalysed by 3-(methylsulfanyl)propanoyl-CoA dehydrogenase: R5M92_02850.
4) 3-(Methylthio)acryloyl-CoA => Methanethiol + Acetaldehyde. Reaction R10936.

Further reactions
- Sulfate <=> Adenylyl sulfate. ATP + Sulfate <=> Diphosphate + Adenylyl sulfate (R00529, EC 2.7.7.4). Catalysed by sulfate adenylyltransferase subunit 1: cysN (R5M92_07320); sulfate adenylyltransferase subunit 2: cysD (R5M92_07325).
- O-Succinyl-L-homoserine + Hydrogen sulfide => Succinate + L-Homocysteine. O-Succinyl-L-homoserine + Hydrogen sulfide <=> L-Homocysteine + Succinate (R01288, EC 2.5.1.-). Catalysed by O-succinylhomoserine sulfhydrylase: R5M92_05735.
- Thiosulfate => Sulfite. Thiosulfate + Cyanide ion <=> Sulfite + Thiocyanate (R01931, EC 2.8.1.1). Catalysed by thiosulfate/3-mercaptopyruvate sulfurtransferase: R5M92_02490.

Other genes on the map
- cysT (R5M92_02405): sulfate/thiosulfate transport system permease protein [K02046]
- cysP (R5M92_02410): sulfate/thiosulfate transport system substrate-binding protein [K02048]
